DTTP biosynthesis in Reticulibacter mediterranei

Class: Pyrimidine metabolism. Proteins placed by automatic annotation (unreviewed entries).

Member: thymidylate synthase (EC 2.1.1.45). Genes: thyA2 (KSF_079460, A0A8J3N6S8)
  dUMP + (6R)-5,10-methylene-5,6,7,8-tetrahydrofolate = 7,8-dihydrofolate + dTMP [RHEA:12104]
